# Other types of O-glycan biosynthesis - Propionimicrobium sp. PCR01-08-3
KEGG pathway prop00514
Organism: Propionimicrobium sp. PCR01-08-3 (Prokaryotes > Bacteria > Actinomycetota > Propionimicrobium)
Projected from a reference pathway through KEGG orthologs, so not all of it need apply to this organism.
Class: Metabolism > Glycan biosynthesis and metabolism

O-linked glycosylation is the attachment of monosaccharides to the hydroxyl groups of amino acids, mostly serine and threonine, and is found in eukaryotes, archaea and bacteria. O-glycans exhibit diverse types of modifications where the innermost monosaccharide is N-acetylgalactosamine (map00512), mannose in mammals (map00515), and others (this map) including N-acetylglucosamine, fucose, glucose, galactose, mannose in yeast and arabinose in plants.

Reactions:
Dolichyl phosphate D-mannose + [Protein]-L-serine <=> Dolichyl phosphate + G13027 (R07620, EC 2.4.1.109). Catalysed by dolichyl-phosphate-mannose-protein mannosyltransferase: QQ658_01200.
